Organism: Prunus persica. Proteins placed by automatic annotation (unreviewed entries).

Member: trehalose-phosphatase (EC 3.1.3.12). Genes: PRUPE_6G182400 (M5VZM9), PRUPE_5G075400 (M5WDF3), PRUPE_2G277800 (M5X1G3), PRUPE_1G513800 (M5Y1J6), PRUPE_2G308300 (A0A251QNY3)
  alpha,alpha-trehalose 6-phosphate + H2O = alpha,alpha-trehalose + phosphate [RHEA:23420]

Pathway: trehalose biosynthesis (glycan biosynthesis) in Prunus persica.
